Organism: Streptomyces piniterrae. Proteins placed by automatic annotation (unreviewed entries).

Member: UDP-N-acetylglucosamine diphosphorylase (EC 2.7.7.23); glucosamine-1-phosphate N-acetyltransferase (EC 2.3.1.157). Genes: glmU (FCH28_34660, A0A4V5MHS3)
  N-acetyl-alpha-D-glucosamine 1-phosphate + UTP + H(+) = UDP-N-acetyl-alpha-D-glucosamine + diphosphate [RHEA:13509]
  alpha-D-glucosamine 1-phosphate + acetyl-CoA = N-acetyl-alpha-D-glucosamine 1-phosphate + CoA + H(+) [RHEA:13725]

Pathway: LPS lipid A biosynthesis (bacterial outer membrane biogenesis) in Streptomyces piniterrae.
